Organism: Ruminobacter amylophilus. Proteins placed by automatic annotation (unreviewed entries).

Member: preQ1 synthase (EC 1.7.1.13). Genes: queF (SAMN02910344_00633, A0A662ZGG3)
  7-aminomethyl-7-carbaguanine + 2 NADP(+) = 7-cyano-7-carbaguanine + 2 NADPH + 3 H(+) [RHEA:13409]
Member: tRNA-guanosine(34) preQ1 transglycosylase (EC 2.4.2.29). Genes: tgt (SAMN02910344_00169, A0A662ZHM4)
  7-aminomethyl-7-carbaguanine + guanosine(34) in tRNA = 7-aminomethyl-7-carbaguanosine(34) in tRNA + guanine [RHEA:24104]
Member: S-adenosylmethionine:tRNA ribosyltransferase-isomerase (EC 2.4.99.17). Genes: queA (SAMN02910344_00168, A0A662ZE73)
  7-aminomethyl-7-carbaguanosine(34) in tRNA + S-adenosyl-L-methionine = epoxyqueuosine(34) in tRNA + adenine + L-methionine + 2 H(+) [RHEA:32155]

Pathway: tRNA-queuosine biosynthesis (trna modification) in Ruminobacter amylophilus.
